Carnitine biosynthesis in Hipposideros armiger

Class: Amine and polyamine biosynthesis. Proteins placed by automatic annotation (unreviewed entries).

Member: trimethyllysine dioxygenase (EC 1.14.11.8). Genes: TMLHE (A0A8B7Q2Z1)
  N(6),N(6),N(6)-trimethyl-L-lysine + 2-oxoglutarate + O2 = (3S)-3-hydroxy-N(6),N(6),N(6)-trimethyl-L-lysine + succinate + CO2 [RHEA:14181]
Member: gamma-butyrobetaine dioxygenase (EC 1.14.11.1). Genes: BBOX1 (A0A8B7Q1F1)
  4-(trimethylamino)butanoate + 2-oxoglutarate + O2 = carnitine + succinate + CO2 [RHEA:24028]
